A KEGG organism pathway
Organism: Leptospira noguchii (Prokaryotes > Bacteria > Spirochaetota > Leptospira)
Derived from the reference map by orthology, which does not show that the pathway is active here.

[Reactions]
- Benzoyl phosphate => Benzoate. Benzoyl phosphate + H2O <=> Benzoate + Orthophosphate (R01421, EC 3.6.1.7). Catalysed by acylphosphatase: MAL08_01555.
- Phenol => 4-Hydroxybenzoate. 4-Hydroxybenzoate <=> Phenol + CO2 (R01238, EC 4.1.1.61). Catalysed by flavin prenyltransferase: MAL08_10015; 4-hydroxybenzoate decarboxylase subunit C: MAL08_09985.
- Benzamide => Benzoate. Benzamide + H2O <=> Benzoate + Ammonia (R05590, EC 3.5.1.4). Catalysed by amidase: MAL08_12525.

The pathway described above: Aminobenzoate degradation - Leptospira noguchii
KEGG pathway lno00627
Class: Metabolism > Xenobiotics biodegradation and metabolism
